Purine nucleoside salvage in Rubellimicrobium thermophilum DSM 16684

Class: Purine metabolism. Proteins placed by automatic annotation (unreviewed entries).

Member: purine-nucleoside phosphorylase (EC 2.4.2.1). Genes: ruthe_00468 (S9R5X4)
  a purine D-ribonucleoside + phosphate = a purine nucleobase + alpha-D-ribose 1-phosphate [RHEA:19805]
Other members. Genes: ruthe_02076 (S9QTN2)
